Organism: Salvia bowleyana
Source: MapMan bin assignment (PLAZA 5.0)

Genes assigned to this bin (1):
- SalBow8G3076

MapMan bin: External stimuli response > light > red/far red light > substrate adaptor module of CUL4-DDB1 ubiquitin ligase complex > regulator component SPA
Identifier: 26.1.1.3.2
Parent bin: External stimuli response > light > red/far red light > substrate adaptor module of CUL4-DDB1 ubiquitin ligase complex
